# External stimuli response > pathogen > pattern-triggered immunity (PTI) network > nematode elicitor response > receptor protein kinase (NILR)

Organism: Physcomitrium patens
Source: MapMan bin assignment (PLAZA 5.0)

Genes assigned to this bin (4):
LOC112277942 LOC112295458 LOC112287780 LOC112274579

Identifier: 26.9.1.3.1
Parent bin: External stimuli response > pathogen > pattern-triggered immunity (PTI) network > nematode elicitor response
